Anthocyanin biosynthesis (pelargonidin 3-O-glucoside, cyanidin 3-O-glucoside)

Organism: Picea abies
Source: Plant Reactome R-PAB-1119440; GO: anthocyanin-containing compound biosynthetic process (GO:0009718)

Inferred computationally, by protein orthology, from the curated rice pathway; names of forms and residue numbers follow that pathway's proteins.

Part of: Secondary metabolism

Steps (the source gives no order):

Step 1: leucopelargonidin+alpha-ketoglutarate+O2->pelargonidin+succinate+CO2+H2O
Reaction: leucopelargonidin + 2OG + O2 → pelargonidin + SUCCA + CO2 + H2O
Location: cytosol
Where:
  leucopelargonidin = cis-3,4-leucopelargonidin
  2OG = 2-oxoglutarate(2-)
  pelargonidin = pelargonidin chloride
  SUCCA = succinate(2-)

Step 2: Leucocyanidin oxygenase
Reaction: leucocyanidin + 2OG + O2 → cyanidin + SUCCA + CO2 + H2O
Location: cytosol
Enzyme or catalyst: Homologues of leucoanthocyanidin dioxygenase (LOC_OS01G27490.1), 2-oxoglutarate-dependent dioxygenase activity (EC 1.14.11)
Where:
  cyanidin = cyanidin cation
  Homologues of leucoanthocyanidin dioxygenase (LOC_OS01G27490.1) = any of MA_169203g0010, MA_161398g0010, MA_15630g0010, MA_10435917g0020, MA_144764g0010, MA_9096265g0010, MA_10435737g0020, MA_9566023g0010, MA_168233g0010, MA_10435917g0010, MA_4711g0010, MA_10392761g0010, MA_10427144g0010, MA_10435395g0010, MA_164099g0010

Participating genes (15): MA_10392761g0010, MA_10427144g0010, MA_10435395g0010, MA_10435737g0020, MA_10435917g0010, MA_10435917g0020, MA_144764g0010, MA_15630g0010, MA_161398g0010, MA_164099g0010, MA_168233g0010, MA_169203g0010, MA_4711g0010, MA_9096265g0010, MA_9566023g0010